Organism: Limnoglobus roseus. Proteins placed by automatic annotation (unreviewed entries).

Sub-pathway: 2-oxobutanoate from L-threonine
Step 1 of 1: threonine ammonia-lyase (EC 4.3.1.19). Genes: ilvA (PX52LOC_02865, A0A5C1A986)
  L-threonine = 2-oxobutanoate + NH4(+) [RHEA:22108]

Sub-pathway: 2-oxobutanoate from pyruvate
Step 1 of 3: (R)-citramalate synthase (EC 2.3.3.21). Genes: PX52LOC_05139 (A0A5C1AHL6)
  pyruvate + acetyl-CoA + H2O = (3R)-citramalate + CoA + H(+) [RHEA:19045]

Sub-pathway: L-isoleucine from 2-oxobutanoate
Step 1 of 4: acetolactate synthase (EC 2.2.1.6). Genes: ilvB (PX52LOC_00391, A0A5C1A5A6), PX52LOC_05116 (A0A5C1AK91)
  2 pyruvate + H(+) = (2S)-2-acetolactate + CO2 [RHEA:25249]
Step 3 of 4: dihydroxy-acid dehydratase (EC 4.2.1.9). Genes: ilvD (PX52LOC_07246, A0A5C1ATR4)
  (2R,3R)-2,3-dihydroxy-3-methylpentanoate = (S)-3-methyl-2-oxopentanoate + H2O [RHEA:27694]
  (2R)-2,3-dihydroxy-3-methylbutanoate = 3-methyl-2-oxobutanoate + H2O [RHEA:24809]
Step 4 of 4: branched-chain-amino-acid transaminase (EC 2.6.1.42). Genes: ilvE_2 (PX52LOC_05000, A0A5C1AJ12)
  L-leucine + 2-oxoglutarate = 4-methyl-2-oxopentanoate + L-glutamate [RHEA:18321]
  L-valine + 2-oxoglutarate = 3-methyl-2-oxobutanoate + L-glutamate [RHEA:24813]
  L-isoleucine + 2-oxoglutarate = (S)-3-methyl-2-oxopentanoate + L-glutamate [RHEA:24801]

Not placed at a step:
Other members. Genes: ilvC (PX52LOC_05492, A0A5C1AJW1)

Pathway: L-isoleucine biosynthesis (amino-acid biosynthesis) in Limnoglobus roseus.
